NEIL2: predicted functional interactions
Reactome functional interaction network. Organism: Homo sapiens.

NEIL2 has a predicted functional interaction (classifier score) with NEIL1 (0.89).